Organism: Eutrema salsugineum
Source: PlantRegMap (part 1 of 4)
Method: promoter scan with the factor's binding motif, no further support

Genes with the motif in their promoter (6307):
Thhalv10015057m.g, Thhalv10015708m.g, Thhalv10003603m.g, Thhalv10013241m.g, Thhalv10011041m.g, Thhalv10001164m.g, Thhalv10025775m.g, Thhalv10013468m.g, Thhalv10017487m.g, Thhalv10023259m.g, Thhalv10026788m.g, Thhalv10015698m.g, Thhalv10020757m.g, Thhalv10017451m.g, Thhalv10024134m.g, Thhalv10020874m.g, Thhalv10002075m.g, Thhalv10015454m.g, Thhalv10014111m.g, Thhalv10028938m.g, Thhalv10026321m.g, Thhalv10027354m.g, Thhalv10025096m.g, Thhalv10018219m.g, Thhalv10006384m.g,
Thhalv10019250m.g, Thhalv10010782m.g, Thhalv10027180m.g, Thhalv10028463m.g, Thhalv10010294m.g, Thhalv10009714m.g, Thhalv10018291m.g, Thhalv10013266m.g, Thhalv10008415m.g, Thhalv10026790m.g, Thhalv10006945m.g, Thhalv10009700m.g, Thhalv10016432m.g, Thhalv10012280m.g, Thhalv10024373m.g, Thhalv10012518m.g, Thhalv10012888m.g, Thhalv10000184m.g, Thhalv10008115m.g, Thhalv10009874m.g, Thhalv10010411m.g, Thhalv10022676m.g, Thhalv10014022m.g, Thhalv10011763m.g, Thhalv10010733m.g,
Thhalv10004950m.g, Thhalv10012367m.g, Thhalv10027956m.g, Thhalv10025344m.g, Thhalv10003173m.g, Thhalv10007291m.g, Thhalv10013083m.g, Thhalv10021750m.g, Thhalv10008252m.g, Thhalv10002642m.g, Thhalv10020117m.g, Thhalv10022131m.g, Thhalv10021218m.g, Thhalv10014751m.g, Thhalv10024408m.g, Thhalv10018009m.g, Thhalv10015820m.g, Thhalv10007305m.g, Thhalv10029494m.g, Thhalv10022114m.g, Thhalv10006694m.g, Thhalv10005724m.g, Thhalv10007212m.g, Thhalv10012698m.g, Thhalv10012520m.g,
Thhalv10002533m.g, Thhalv10017141m.g, Thhalv10003790m.g, Thhalv10002667m.g, Thhalv10020085m.g, Thhalv10016987m.g, Thhalv10020999m.g, Thhalv10006075m.g, Thhalv10028542m.g, Thhalv10024519m.g, Thhalv10014703m.g, Thhalv10001939m.g, Thhalv10024101m.g, Thhalv10022831m.g, Thhalv10019878m.g, Thhalv10018108m.g, Thhalv10027771m.g, Thhalv10003894m.g, Thhalv10029469m.g, Thhalv10016396m.g, Thhalv10028726m.g, Thhalv10005044m.g, Thhalv10023497m.g, Thhalv10020647m.g, Thhalv10013745m.g,
Thhalv10004092m.g, Thhalv10013490m.g, Thhalv10007724m.g, Thhalv10008780m.g, Thhalv10021428m.g, Thhalv10019879m.g, Thhalv10024775m.g, Thhalv10028297m.g, Thhalv10006183m.g, Thhalv10018280m.g, Thhalv10005584m.g, Thhalv10003768m.g, Thhalv10006422m.g, Thhalv10014521m.g, Thhalv10021984m.g, Thhalv10001431m.g, Thhalv10014001m.g, Thhalv10017471m.g, Thhalv10011602m.g, Thhalv10025347m.g, Thhalv10001802m.g, Thhalv10006861m.g, Thhalv10013572m.g, Thhalv10001371m.g, Thhalv10000562m.g,
Thhalv10009373m.g, Thhalv10005293m.g, Thhalv10025025m.g, Thhalv10010680m.g, Thhalv10021662m.g, Thhalv10018012m.g, Thhalv10022366m.g, Thhalv10014920m.g, Thhalv10000392m.g, Thhalv10005029m.g, Thhalv10003353m.g, Thhalv10019507m.g, Thhalv10026868m.g, Thhalv10008976m.g, Thhalv10007013m.g, Thhalv10008996m.g, Thhalv10017072m.g, Thhalv10026320m.g, Thhalv10028356m.g, Thhalv10019187m.g, Thhalv10002367m.g, Thhalv10018915m.g, Thhalv10005546m.g, Thhalv10005356m.g, Thhalv10008741m.g,
Thhalv10022631m.g, Thhalv10019578m.g, Thhalv10018192m.g, Thhalv10013637m.g, Thhalv10020209m.g, Thhalv10012115m.g, Thhalv10007310m.g, Thhalv10014893m.g, Thhalv10006479m.g, Thhalv10027762m.g, Thhalv10014315m.g, Thhalv10027421m.g, Thhalv10016246m.g, Thhalv10010374m.g, Thhalv10009497m.g, Thhalv10000904m.g, Thhalv10012684m.g, Thhalv10026257m.g, Thhalv10028755m.g, Thhalv10025972m.g, Thhalv10013611m.g, Thhalv10018499m.g, Thhalv10007173m.g, Thhalv10000657m.g, Thhalv10021437m.g,
Thhalv10011486m.g, Thhalv10004842m.g, Thhalv10012687m.g, Thhalv10002245m.g, Thhalv10009351m.g, Thhalv10004129m.g, Thhalv10010637m.g, Thhalv10025559m.g, Thhalv10007271m.g, Thhalv10009658m.g, Thhalv10006308m.g, Thhalv10018996m.g, Thhalv10027786m.g, Thhalv10012916m.g, Thhalv10020097m.g, Thhalv10021342m.g, Thhalv10001036m.g, Thhalv10027147m.g, Thhalv10022701m.g, Thhalv10004552m.g, Thhalv10014517m.g, Thhalv10017251m.g, Thhalv10008594m.g, Thhalv10001839m.g, Thhalv10029148m.g,
Thhalv10023440m.g, Thhalv10020224m.g, Thhalv10015977m.g, Thhalv10011949m.g, Thhalv10028894m.g, Thhalv10017152m.g, Thhalv10021301m.g, Thhalv10011445m.g, Thhalv10000897m.g, Thhalv10008063m.g, Thhalv10004095m.g, Thhalv10000362m.g, Thhalv10014744m.g, Thhalv10021705m.g, Thhalv10025269m.g, Thhalv10020710m.g, Thhalv10013053m.g, Thhalv10010582m.g, Thhalv10003540m.g, Thhalv10024902m.g, Thhalv10006928m.g, Thhalv10019487m.g, Thhalv10017700m.g, Thhalv10001628m.g, Thhalv10006321m.g,
Thhalv10025043m.g, Thhalv10016830m.g, Thhalv10020370m.g, Thhalv10017506m.g, Thhalv10023012m.g, Thhalv10017764m.g, Thhalv10019384m.g, Thhalv10000602m.g, Thhalv10018812m.g, Thhalv10010863m.g, Thhalv10022857m.g, Thhalv10018958m.g, Thhalv10002806m.g, Thhalv10008012m.g, Thhalv10015707m.g, Thhalv10027961m.g, Thhalv10015123m.g, Thhalv10028677m.g, Thhalv10009361m.g, Thhalv10001921m.g, Thhalv10024280m.g, Thhalv10020318m.g, Thhalv10023749m.g, Thhalv10022306m.g, Thhalv10018201m.g,
Thhalv10004960m.g, Thhalv10025409m.g, Thhalv10014625m.g, Thhalv10018769m.g, Thhalv10027268m.g, Thhalv10027158m.g, Thhalv10025875m.g, Thhalv10005258m.g, Thhalv10015888m.g, Thhalv10020469m.g, Thhalv10025302m.g, Thhalv10008463m.g, Thhalv10023104m.g, Thhalv10020782m.g, Thhalv10016529m.g, Thhalv10007648m.g, Thhalv10017500m.g, Thhalv10020166m.g, Thhalv10024618m.g, Thhalv10007009m.g, Thhalv10002258m.g, Thhalv10003133m.g, Thhalv10027017m.g, Thhalv10010856m.g, Thhalv10026570m.g,
Thhalv10014581m.g, Thhalv10012487m.g, Thhalv10023633m.g, Thhalv10012801m.g, Thhalv10018563m.g, Thhalv10009740m.g, Thhalv10008752m.g, Thhalv10005208m.g, Thhalv10007938m.g, Thhalv10029268m.g, Thhalv10021406m.g, Thhalv10014814m.g, Thhalv10018715m.g, Thhalv10002882m.g, Thhalv10012368m.g, Thhalv10005589m.g, Thhalv10001900m.g, Thhalv10028743m.g, Thhalv10003553m.g, Thhalv10002884m.g, Thhalv10013666m.g, Thhalv10016371m.g, Thhalv10018304m.g, Thhalv10001380m.g, Thhalv10006794m.g,
Thhalv10020827m.g, Thhalv10009595m.g, Thhalv10000704m.g, Thhalv10013464m.g, Thhalv10005116m.g, Thhalv10010227m.g, Thhalv10016892m.g, Thhalv10029018m.g, Thhalv10020819m.g, Thhalv10003384m.g, Thhalv10002366m.g, Thhalv10026603m.g, Thhalv10012579m.g, Thhalv10013730m.g, Thhalv10010725m.g, Thhalv10003856m.g, Thhalv10009280m.g, Thhalv10002117m.g, Thhalv10026804m.g, Thhalv10013961m.g, Thhalv10016750m.g, Thhalv10025154m.g, Thhalv10023267m.g, Thhalv10019184m.g, Thhalv10029441m.g,
Thhalv10017781m.g, Thhalv10017857m.g, Thhalv10006635m.g, Thhalv10005783m.g, Thhalv10015124m.g, Thhalv10029137m.g, Thhalv10008017m.g, Thhalv10022523m.g, Thhalv10004173m.g, Thhalv10022361m.g, Thhalv10017978m.g, Thhalv10018951m.g, Thhalv10022123m.g, Thhalv10001316m.g, Thhalv10009455m.g, Thhalv10020428m.g, Thhalv10027984m.g, Thhalv10020487m.g, Thhalv10028277m.g, Thhalv10028872m.g, Thhalv10025290m.g, Thhalv10014631m.g, Thhalv10002071m.g, Thhalv10010580m.g, Thhalv10006045m.g,
Thhalv10016595m.g, Thhalv10001241m.g, Thhalv10020155m.g, Thhalv10001899m.g, Thhalv10003299m.g, Thhalv10018474m.g, Thhalv10019999m.g, Thhalv10019904m.g, Thhalv10009445m.g, Thhalv10010050m.g, Thhalv10001542m.g, Thhalv10001307m.g, Thhalv10023386m.g, Thhalv10026899m.g, Thhalv10018730m.g, Thhalv10015037m.g, Thhalv10000582m.g, Thhalv10012025m.g, Thhalv10000315m.g, Thhalv10025310m.g, Thhalv10011493m.g, Thhalv10006458m.g, Thhalv10017495m.g, Thhalv10008610m.g, Thhalv10013348m.g,
Thhalv10016157m.g, Thhalv10029369m.g, Thhalv10028470m.g, Thhalv10004854m.g, Thhalv10011122m.g, Thhalv10005248m.g, Thhalv10023908m.g, Thhalv10025356m.g, Thhalv10025268m.g, Thhalv10025167m.g, Thhalv10005798m.g, Thhalv10003347m.g, Thhalv10014678m.g, Thhalv10008915m.g, Thhalv10018091m.g, Thhalv10024236m.g, Thhalv10010061m.g, Thhalv10000509m.g, Thhalv10003055m.g, Thhalv10002978m.g, Thhalv10000635m.g, Thhalv10004963m.g, Thhalv10023333m.g, Thhalv10000003m.g, Thhalv10019566m.g,
Thhalv10029444m.g, Thhalv10029411m.g, Thhalv10021901m.g, Thhalv10002139m.g, Thhalv10026571m.g, Thhalv10009018m.g, Thhalv10023346m.g, Thhalv10011692m.g, Thhalv10016392m.g, Thhalv10024843m.g, Thhalv10021240m.g, Thhalv10012074m.g, Thhalv10010358m.g, Thhalv10009427m.g, Thhalv10015516m.g, Thhalv10020972m.g, Thhalv10003240m.g, Thhalv10007026m.g, Thhalv10004970m.g, Thhalv10005765m.g, Thhalv10029133m.g, Thhalv10013973m.g, Thhalv10026874m.g, Thhalv10014171m.g, Thhalv10023478m.g,
Thhalv10004538m.g, Thhalv10009167m.g, Thhalv10019528m.g, Thhalv10018625m.g, Thhalv10004283m.g, Thhalv10021677m.g, Thhalv10013703m.g, Thhalv10025255m.g, Thhalv10021480m.g, Thhalv10019437m.g, Thhalv10005302m.g, Thhalv10009638m.g, Thhalv10019053m.g, Thhalv10015052m.g, Thhalv10019196m.g, Thhalv10029355m.g, Thhalv10018305m.g, Thhalv10018037m.g, Thhalv10020448m.g, Thhalv10017093m.g, Thhalv10004703m.g, Thhalv10006008m.g, Thhalv10006538m.g, Thhalv10029145m.g, Thhalv10025204m.g,
Thhalv10022678m.g, Thhalv10013708m.g, Thhalv10008337m.g, Thhalv10018763m.g, Thhalv10003570m.g, Thhalv10009135m.g, Thhalv10005736m.g, Thhalv10015481m.g, Thhalv10011922m.g, Thhalv10001361m.g, Thhalv10019141m.g, Thhalv10013224m.g, Thhalv10000397m.g, Thhalv10001175m.g, Thhalv10007352m.g, Thhalv10014642m.g, Thhalv10006997m.g, Thhalv10016587m.g, Thhalv10027183m.g, Thhalv10020130m.g, Thhalv10007555m.g, Thhalv10026038m.g, Thhalv10002020m.g, Thhalv10005065m.g, Thhalv10027992m.g,
Thhalv10016397m.g, Thhalv10003793m.g, Thhalv10020814m.g, Thhalv10013571m.g, Thhalv10010348m.g, Thhalv10002190m.g, Thhalv10001042m.g, Thhalv10027006m.g, Thhalv10016346m.g, Thhalv10023566m.g, Thhalv10013980m.g, Thhalv10024768m.g, Thhalv10015849m.g, Thhalv10017088m.g, Thhalv10010064m.g, Thhalv10008748m.g, Thhalv10000949m.g, Thhalv10006979m.g, Thhalv10008502m.g, Thhalv10027660m.g, Thhalv10011530m.g, Thhalv10005174m.g, Thhalv10017695m.g, Thhalv10007062m.g, Thhalv10005693m.g,
Thhalv10023010m.g, Thhalv10003943m.g, Thhalv10025402m.g, Thhalv10022711m.g, Thhalv10021347m.g, Thhalv10003110m.g, Thhalv10023347m.g, Thhalv10013619m.g, Thhalv10006196m.g, Thhalv10016287m.g, Thhalv10000788m.g, Thhalv10017789m.g, Thhalv10025761m.g, Thhalv10017874m.g, Thhalv10005006m.g, Thhalv10000063m.g, Thhalv10011847m.g, Thhalv10010909m.g, Thhalv10026977m.g, Thhalv10026616m.g, Thhalv10013186m.g, Thhalv10015119m.g, Thhalv10007683m.g, Thhalv10014710m.g, Thhalv10013533m.g,
Thhalv10011531m.g, Thhalv10020050m.g, Thhalv10001650m.g, Thhalv10027734m.g, Thhalv10028862m.g, Thhalv10002802m.g, Thhalv10017963m.g, Thhalv10024370m.g, Thhalv10021660m.g, Thhalv10023472m.g, Thhalv10027713m.g, Thhalv10010900m.g, Thhalv10014202m.g, Thhalv10004459m.g, Thhalv10022856m.g, Thhalv10012209m.g, Thhalv10021115m.g, Thhalv10018022m.g, Thhalv10028781m.g, Thhalv10019159m.g, Thhalv10019954m.g, Thhalv10000468m.g, Thhalv10012144m.g, Thhalv10001951m.g, Thhalv10006164m.g,
Thhalv10012703m.g, Thhalv10012582m.g, Thhalv10026798m.g, Thhalv10000932m.g, Thhalv10018510m.g, Thhalv10008601m.g, Thhalv10013975m.g, Thhalv10027809m.g, Thhalv10011910m.g, Thhalv10023228m.g, Thhalv10001814m.g, Thhalv10004907m.g, Thhalv10000699m.g, Thhalv10011045m.g, Thhalv10018168m.g, Thhalv10017351m.g, Thhalv10016835m.g, Thhalv10000552m.g, Thhalv10004223m.g, Thhalv10026550m.g, Thhalv10024403m.g, Thhalv10021067m.g, Thhalv10012705m.g, Thhalv10015687m.g, Thhalv10008528m.g,
Thhalv10025023m.g, Thhalv10024759m.g, Thhalv10009493m.g, Thhalv10008006m.g, Thhalv10022932m.g, Thhalv10006310m.g, Thhalv10026656m.g, Thhalv10004084m.g, Thhalv10026841m.g, Thhalv10020845m.g, Thhalv10021594m.g, Thhalv10020337m.g, Thhalv10020374m.g, Thhalv10005294m.g, Thhalv10024600m.g, Thhalv10005554m.g, Thhalv10014259m.g, Thhalv10002043m.g, Thhalv10003556m.g, Thhalv10026048m.g, Thhalv10013423m.g, Thhalv10015551m.g, Thhalv10004933m.g, Thhalv10004276m.g, Thhalv10028888m.g,
Thhalv10021478m.g, Thhalv10024696m.g, Thhalv10016202m.g, Thhalv10016728m.g, Thhalv10015666m.g, Thhalv10028757m.g, Thhalv10005973m.g, Thhalv10013019m.g, Thhalv10007722m.g, Thhalv10012814m.g, Thhalv10014464m.g, Thhalv10018331m.g, Thhalv10010972m.g, Thhalv10006166m.g, Thhalv10019318m.g, Thhalv10001442m.g, Thhalv10014629m.g, Thhalv10021970m.g, Thhalv10008982m.g, Thhalv10009268m.g, Thhalv10020915m.g, Thhalv10002527m.g, Thhalv10016916m.g, Thhalv10018618m.g, Thhalv10003719m.g,
Thhalv10000333m.g, Thhalv10007165m.g, Thhalv10006639m.g, Thhalv10002390m.g, Thhalv10020317m.g, Thhalv10014767m.g, Thhalv10013734m.g, Thhalv10017648m.g, Thhalv10021392m.g, Thhalv10026481m.g, Thhalv10013829m.g, Thhalv10020069m.g, Thhalv10008756m.g, Thhalv10005850m.g, Thhalv10029522m.g, Thhalv10024326m.g, Thhalv10015933m.g, Thhalv10003331m.g, Thhalv10003990m.g, Thhalv10016903m.g, Thhalv10008955m.g, Thhalv10018079m.g, Thhalv10015816m.g, Thhalv10010037m.g, Thhalv10020644m.g,
Thhalv10000935m.g, Thhalv10015360m.g, Thhalv10004545m.g, Thhalv10020844m.g, Thhalv10015677m.g, Thhalv10020153m.g, Thhalv10007781m.g, Thhalv10006729m.g, Thhalv10012161m.g, Thhalv10017466m.g, Thhalv10012340m.g, Thhalv10020527m.g, Thhalv10000741m.g, Thhalv10011552m.g, Thhalv10024887m.g, Thhalv10016789m.g, Thhalv10008947m.g, Thhalv10010151m.g, Thhalv10028007m.g, Thhalv10028259m.g, Thhalv10011528m.g, Thhalv10006508m.g, Thhalv10014505m.g, Thhalv10005481m.g, Thhalv10015796m.g,
Thhalv10000167m.g, Thhalv10015630m.g, Thhalv10013330m.g, Thhalv10019523m.g, Thhalv10015061m.g, Thhalv10010357m.g, Thhalv10012410m.g, Thhalv10001635m.g, Thhalv10001805m.g, Thhalv10021137m.g, Thhalv10012940m.g, Thhalv10000675m.g, Thhalv10003889m.g, Thhalv10002771m.g, Thhalv10013225m.g, Thhalv10004855m.g, Thhalv10001617m.g, Thhalv10007900m.g, Thhalv10014325m.g, Thhalv10018916m.g, Thhalv10003423m.g, Thhalv10014731m.g, Thhalv10016535m.g, Thhalv10023588m.g, Thhalv10005009m.g,
Thhalv10001382m.g, Thhalv10010954m.g, Thhalv10012011m.g, Thhalv10001933m.g, Thhalv10011014m.g, Thhalv10009828m.g, Thhalv10018727m.g, Thhalv10008812m.g, Thhalv10026371m.g, Thhalv10001948m.g, Thhalv10017068m.g, Thhalv10007899m.g, Thhalv10011975m.g, Thhalv10023988m.g, Thhalv10000282m.g, Thhalv10023822m.g, Thhalv10017759m.g, Thhalv10014125m.g, Thhalv10024893m.g, Thhalv10001996m.g, Thhalv10020127m.g, Thhalv10020335m.g, Thhalv10013199m.g, Thhalv10025123m.g, Thhalv10005034m.g,
Thhalv10007898m.g, Thhalv10027037m.g, Thhalv10008801m.g, Thhalv10002040m.g, Thhalv10015326m.g, Thhalv10016295m.g, Thhalv10019439m.g, Thhalv10007754m.g, Thhalv10009896m.g, Thhalv10000686m.g, Thhalv10003009m.g, Thhalv10014742m.g, Thhalv10001398m.g, Thhalv10017547m.g, Thhalv10014865m.g, Thhalv10004168m.g, Thhalv10000176m.g, Thhalv10019735m.g, Thhalv10009412m.g, Thhalv10005955m.g, Thhalv10004212m.g, Thhalv10008616m.g, Thhalv10025024m.g, Thhalv10019008m.g, Thhalv10002105m.g,
Thhalv10015130m.g, Thhalv10015359m.g, Thhalv10028764m.g, Thhalv10012770m.g, Thhalv10028087m.g, Thhalv10013750m.g, Thhalv10001184m.g, Thhalv10015509m.g, Thhalv10026359m.g, Thhalv10015189m.g, Thhalv10014951m.g, Thhalv10008031m.g, Thhalv10028192m.g, Thhalv10005414m.g, Thhalv10024319m.g, Thhalv10016308m.g, Thhalv10000543m.g, Thhalv10007597m.g, Thhalv10013505m.g, Thhalv10029530m.g, Thhalv10026831m.g, Thhalv10016304m.g, Thhalv10005912m.g, Thhalv10005793m.g, Thhalv10025874m.g,
Thhalv10006739m.g, Thhalv10018835m.g, Thhalv10021082m.g, Thhalv10003313m.g, Thhalv10007259m.g, Thhalv10024224m.g, Thhalv10028524m.g, Thhalv10014081m.g, Thhalv10002781m.g, Thhalv10017735m.g, Thhalv10003681m.g, Thhalv10022949m.g, Thhalv10004233m.g, Thhalv10019178m.g, Thhalv10006982m.g, Thhalv10025323m.g, Thhalv10001895m.g, Thhalv10001623m.g, Thhalv10003181m.g, Thhalv10021743m.g, Thhalv10000758m.g, Thhalv10028466m.g, Thhalv10023758m.g, Thhalv10019611m.g, Thhalv10000257m.g,
Thhalv10012523m.g, Thhalv10003938m.g, Thhalv10021443m.g, Thhalv10026455m.g, Thhalv10001754m.g, Thhalv10001545m.g, Thhalv10021642m.g, Thhalv10022940m.g, Thhalv10007811m.g, Thhalv10016780m.g, Thhalv10006918m.g, Thhalv10001627m.g, Thhalv10000040m.g, Thhalv10028679m.g, Thhalv10026412m.g, Thhalv10001605m.g, Thhalv10001524m.g, Thhalv10013913m.g, Thhalv10017741m.g, Thhalv10025397m.g, Thhalv10008381m.g, Thhalv10008747m.g, Thhalv10011721m.g, Thhalv10026353m.g, Thhalv10010456m.g,
Thhalv10027352m.g, Thhalv10010182m.g, Thhalv10007357m.g, Thhalv10020329m.g, Thhalv10029305m.g, Thhalv10026923m.g, Thhalv10011657m.g, Thhalv10016802m.g, Thhalv10006887m.g, Thhalv10015997m.g, Thhalv10022750m.g, Thhalv10027349m.g, Thhalv10007643m.g, Thhalv10004371m.g, Thhalv10008706m.g, Thhalv10006551m.g, Thhalv10016127m.g, Thhalv10023402m.g, Thhalv10000033m.g, Thhalv10023159m.g, Thhalv10009309m.g, Thhalv10022959m.g, Thhalv10013095m.g, Thhalv10026253m.g, Thhalv10026304m.g,
Thhalv10025116m.g, Thhalv10027682m.g, Thhalv10003131m.g, Thhalv10018589m.g, Thhalv10015712m.g, Thhalv10026310m.g, Thhalv10003969m.g, Thhalv10007456m.g, Thhalv10026950m.g, Thhalv10004156m.g, Thhalv10015991m.g, Thhalv10013845m.g, Thhalv10018110m.g, Thhalv10019011m.g, Thhalv10003180m.g, Thhalv10005501m.g, Thhalv10000740m.g, Thhalv10026987m.g, Thhalv10027784m.g, Thhalv10015592m.g, Thhalv10009239m.g, Thhalv10011709m.g, Thhalv10011026m.g, Thhalv10013916m.g, Thhalv10015304m.g,
Thhalv10020772m.g, Thhalv10026189m.g, Thhalv10006298m.g, Thhalv10011558m.g, Thhalv10009047m.g, Thhalv10014892m.g, Thhalv10015636m.g, Thhalv10000626m.g, Thhalv10016945m.g, Thhalv10025513m.g, Thhalv10006800m.g, Thhalv10025145m.g, Thhalv10009542m.g, Thhalv10003005m.g, Thhalv10021485m.g, Thhalv10001638m.g, Thhalv10024738m.g, Thhalv10018984m.g, Thhalv10006762m.g, Thhalv10015026m.g, Thhalv10025572m.g, Thhalv10008439m.g, Thhalv10015612m.g, Thhalv10017534m.g, Thhalv10026182m.g,
Thhalv10026273m.g, Thhalv10003910m.g, Thhalv10028098m.g, Thhalv10012356m.g, Thhalv10020121m.g, Thhalv10020604m.g, Thhalv10016882m.g, Thhalv10012552m.g, Thhalv10008489m.g, Thhalv10015212m.g, Thhalv10013270m.g, Thhalv10004151m.g, Thhalv10016319m.g, Thhalv10017444m.g, Thhalv10026572m.g, Thhalv10026051m.g, Thhalv10013677m.g, Thhalv10015555m.g, Thhalv10007600m.g, Thhalv10017481m.g, Thhalv10028863m.g, Thhalv10020894m.g, Thhalv10003996m.g, Thhalv10024257m.g, Thhalv10007841m.g,
Thhalv10005857m.g, Thhalv10017670m.g, Thhalv10025641m.g, Thhalv10023761m.g, Thhalv10007736m.g, Thhalv10003169m.g, Thhalv10007731m.g, Thhalv10019751m.g, Thhalv10018027m.g, Thhalv10008797m.g, Thhalv10020423m.g, Thhalv10028438m.g, Thhalv10015242m.g, Thhalv10002699m.g, Thhalv10022232m.g, Thhalv10029200m.g, Thhalv10022659m.g, Thhalv10027894m.g, Thhalv10024606m.g, Thhalv10023901m.g, Thhalv10001793m.g, Thhalv10020861m.g, Thhalv10025261m.g, Thhalv10010591m.g, Thhalv10007570m.g,
Thhalv10028921m.g, Thhalv10005170m.g, Thhalv10004529m.g, Thhalv10005772m.g, Thhalv10016196m.g, Thhalv10010459m.g, Thhalv10009926m.g, Thhalv10023484m.g, Thhalv10016159m.g, Thhalv10013350m.g, Thhalv10008315m.g, Thhalv10019268m.g, Thhalv10011142m.g, Thhalv10025107m.g, Thhalv10022174m.g, Thhalv10019717m.g, Thhalv10007035m.g, Thhalv10021331m.g, Thhalv10025882m.g, Thhalv10017753m.g, Thhalv10025940m.g, Thhalv10008221m.g, Thhalv10005574m.g, Thhalv10019167m.g, Thhalv10017375m.g,
Thhalv10001299m.g, Thhalv10015520m.g, Thhalv10019677m.g, Thhalv10002948m.g, Thhalv10025324m.g, Thhalv10006946m.g, Thhalv10015784m.g, Thhalv10017664m.g, Thhalv10005197m.g, Thhalv10021318m.g, Thhalv10007439m.g, Thhalv10026467m.g, Thhalv10014200m.g, Thhalv10025850m.g, Thhalv10015938m.g, Thhalv10004295m.g, Thhalv10017646m.g, Thhalv10020106m.g, Thhalv10023048m.g, Thhalv10002840m.g, Thhalv10020062m.g, Thhalv10011941m.g, Thhalv10016724m.g, Thhalv10021058m.g, Thhalv10004591m.g,
Thhalv10012626m.g, Thhalv10021676m.g, Thhalv10001043m.g, Thhalv10003437m.g, Thhalv10024919m.g, Thhalv10023169m.g, Thhalv10005809m.g, Thhalv10019945m.g, Thhalv10014099m.g, Thhalv10020420m.g, Thhalv10018071m.g, Thhalv10001590m.g, Thhalv10005803m.g, Thhalv10007430m.g, Thhalv10022844m.g, Thhalv10000042m.g, Thhalv10006495m.g, Thhalv10017224m.g, Thhalv10027223m.g, Thhalv10016019m.g, Thhalv10026439m.g, Thhalv10011661m.g, Thhalv10001039m.g, Thhalv10023318m.g, Thhalv10025980m.g,
Thhalv10003703m.g, Thhalv10013281m.g, Thhalv10005363m.g, Thhalv10000804m.g, Thhalv10007414m.g, Thhalv10006029m.g, Thhalv10027098m.g, Thhalv10005758m.g, Thhalv10001881m.g, Thhalv10006566m.g, Thhalv10001588m.g, Thhalv10000809m.g, Thhalv10000024m.g, Thhalv10019857m.g, Thhalv10010106m.g, Thhalv10028562m.g, Thhalv10002403m.g, Thhalv10008479m.g, Thhalv10018707m.g, Thhalv10025505m.g, Thhalv10000045m.g, Thhalv10005464m.g, Thhalv10020514m.g, Thhalv10020080m.g, Thhalv10003018m.g,
Thhalv10016663m.g, Thhalv10019958m.g, Thhalv10025170m.g, Thhalv10005509m.g, Thhalv10012852m.g, Thhalv10010172m.g, Thhalv10009197m.g, Thhalv10027293m.g, Thhalv10013877m.g, Thhalv10021025m.g, Thhalv10020244m.g, Thhalv10018300m.g, Thhalv10018223m.g, Thhalv10028793m.g, Thhalv10022336m.g, Thhalv10008366m.g, Thhalv10014300m.g, Thhalv10007756m.g, Thhalv10018439m.g, Thhalv10004404m.g, Thhalv10028190m.g, Thhalv10028031m.g, Thhalv10008085m.g, Thhalv10013152m.g, Thhalv10015313m.g,
Thhalv10011172m.g, Thhalv10022860m.g, Thhalv10013153m.g, Thhalv10017914m.g, Thhalv10007197m.g, Thhalv10015960m.g, Thhalv10007725m.g, Thhalv10004209m.g, Thhalv10025779m.g, Thhalv10028761m.g, Thhalv10001359m.g, Thhalv10025385m.g, Thhalv10020738m.g, Thhalv10012772m.g, Thhalv10028662m.g, Thhalv10008212m.g, Thhalv10019972m.g, Thhalv10003457m.g, Thhalv10016894m.g, Thhalv10012503m.g, Thhalv10003447m.g, Thhalv10029014m.g, Thhalv10024840m.g, Thhalv10025120m.g, Thhalv10024750m.g,
Thhalv10018124m.g, Thhalv10026466m.g, Thhalv10008927m.g, Thhalv10020242m.g, Thhalv10023824m.g, Thhalv10003050m.g, Thhalv10018582m.g, Thhalv10021434m.g, Thhalv10022009m.g, Thhalv10021424m.g, Thhalv10013140m.g, Thhalv10008768m.g, Thhalv10019015m.g, Thhalv10018753m.g, Thhalv10021774m.g, Thhalv10027188m.g, Thhalv10002082m.g, Thhalv10019946m.g, Thhalv10008791m.g, Thhalv10010158m.g, Thhalv10022681m.g, Thhalv10000703m.g, Thhalv10014600m.g, Thhalv10016845m.g, Thhalv10011952m.g,
Thhalv10013328m.g, Thhalv10014679m.g, Thhalv10022900m.g, Thhalv10013163m.g, Thhalv10027061m.g, Thhalv10023866m.g, Thhalv10026158m.g, Thhalv10028811m.g, Thhalv10014450m.g, Thhalv10005341m.g, Thhalv10014422m.g, Thhalv10019620m.g, Thhalv10012689m.g, Thhalv10001812m.g, Thhalv10021931m.g, Thhalv10024163m.g, Thhalv10028074m.g, Thhalv10014851m.g, Thhalv10012641m.g, Thhalv10006820m.g, Thhalv10003612m.g, Thhalv10005979m.g, Thhalv10008305m.g, Thhalv10014212m.g, Thhalv10023044m.g,
Thhalv10013385m.g, Thhalv10020289m.g, Thhalv10024718m.g, Thhalv10003944m.g, Thhalv10012047m.g, Thhalv10020679m.g, Thhalv10019424m.g, Thhalv10008200m.g, Thhalv10005970m.g, Thhalv10011689m.g, Thhalv10019276m.g, Thhalv10008755m.g, Thhalv10018637m.g, Thhalv10011492m.g, Thhalv10001278m.g, Thhalv10025753m.g, Thhalv10005920m.g, Thhalv10024631m.g, Thhalv10009111m.g, Thhalv10004427m.g, Thhalv10006970m.g, Thhalv10002419m.g, Thhalv10026975m.g, Thhalv10003564m.g, Thhalv10001845m.g,
Thhalv10026548m.g, Thhalv10004900m.g, Thhalv10012112m.g, Thhalv10009939m.g, Thhalv10021383m.g, Thhalv10005136m.g, Thhalv10017423m.g, Thhalv10009676m.g, Thhalv10016216m.g, Thhalv10003779m.g, Thhalv10028740m.g, Thhalv10008899m.g, Thhalv10022783m.g, Thhalv10028370m.g, Thhalv10004684m.g, Thhalv10015873m.g, Thhalv10004303m.g, Thhalv10021061m.g, Thhalv10013848m.g, Thhalv10010473m.g, Thhalv10000629m.g, Thhalv10025993m.g, Thhalv10012194m.g, Thhalv10019148m.g, Thhalv10016709m.g,
Thhalv10004244m.g, Thhalv10013806m.g, Thhalv10027437m.g, Thhalv10014886m.g, Thhalv10019005m.g, Thhalv10004534m.g, Thhalv10004236m.g, Thhalv10018335m.g, Thhalv10028532m.g, Thhalv10024108m.g, Thhalv10028785m.g, Thhalv10006966m.g, Thhalv10013298m.g, Thhalv10016884m.g, Thhalv10005051m.g, Thhalv10010763m.g, Thhalv10000279m.g, Thhalv10009362m.g, Thhalv10007787m.g, Thhalv10024526m.g, Thhalv10014852m.g, Thhalv10001830m.g, Thhalv10006114m.g, Thhalv10009246m.g, Thhalv10001326m.g,
Thhalv10016261m.g, Thhalv10017277m.g, Thhalv10017849m.g, Thhalv10007157m.g, Thhalv10025552m.g, Thhalv10017196m.g, Thhalv10014207m.g, Thhalv10008346m.g, Thhalv10004843m.g, Thhalv10023489m.g, Thhalv10001709m.g, Thhalv10005276m.g, Thhalv10009530m.g, Thhalv10011775m.g, Thhalv10005129m.g, Thhalv10010495m.g, Thhalv10023432m.g, Thhalv10026337m.g, Thhalv10007510m.g, Thhalv10003853m.g, Thhalv10000973m.g, Thhalv10027644m.g, Thhalv10001937m.g, Thhalv10017080m.g, Thhalv10020403m.g,
Thhalv10024461m.g, Thhalv10000263m.g, Thhalv10027964m.g, Thhalv10024756m.g, Thhalv10006988m.g, Thhalv10016538m.g, Thhalv10028688m.g, Thhalv10001629m.g, Thhalv10023991m.g, Thhalv10007536m.g, Thhalv10002135m.g, Thhalv10009797m.g, Thhalv10003049m.g, Thhalv10001138m.g, Thhalv10023567m.g, Thhalv10011771m.g, Thhalv10008809m.g, Thhalv10029417m.g, Thhalv10014452m.g, Thhalv10028930m.g, Thhalv10026362m.g, Thhalv10018427m.g, Thhalv10028778m.g, Thhalv10026372m.g, Thhalv10009662m.g,
Thhalv10002253m.g, Thhalv10018389m.g, Thhalv10024387m.g, Thhalv10018595m.g, Thhalv10001284m.g, Thhalv10015011m.g, Thhalv10005093m.g, Thhalv10009346m.g, Thhalv10003859m.g, Thhalv10001491m.g, Thhalv10016126m.g, Thhalv10025182m.g, Thhalv10000060m.g, Thhalv10021239m.g, Thhalv10016614m.g, Thhalv10001715m.g, Thhalv10012534m.g, Thhalv10019723m.g, Thhalv10027305m.g, Thhalv10023443m.g, Thhalv10009647m.g, Thhalv10024220m.g, Thhalv10005383m.g, Thhalv10020453m.g, Thhalv10019978m.g,
Thhalv10018526m.g, Thhalv10022190m.g, Thhalv10004661m.g, Thhalv10018850m.g, Thhalv10011201m.g, Thhalv10013844m.g, Thhalv10013410m.g, Thhalv10025579m.g, Thhalv10001879m.g, Thhalv10005909m.g, Thhalv10006595m.g, Thhalv10027131m.g, Thhalv10001585m.g, Thhalv10019784m.g, Thhalv10029231m.g, Thhalv10005945m.g, Thhalv10007559m.g, Thhalv10017309m.g, Thhalv10026293m.g, Thhalv10016139m.g, Thhalv10027643m.g, Thhalv10002787m.g, Thhalv10024537m.g, Thhalv10017213m.g, Thhalv10019969m.g,
Thhalv10028136m.g, Thhalv10013842m.g, Thhalv10018543m.g, Thhalv10018755m.g, Thhalv10012995m.g, Thhalv10028008m.g, Thhalv10029423m.g, Thhalv10003653m.g, Thhalv10018000m.g, Thhalv10018704m.g, Thhalv10008827m.g, Thhalv10018298m.g, Thhalv10019376m.g, Thhalv10020037m.g, Thhalv10023993m.g, Thhalv10025703m.g, Thhalv10022152m.g, Thhalv10028504m.g, Thhalv10009099m.g, Thhalv10017319m.g, Thhalv10001498m.g, Thhalv10025974m.g, Thhalv10000235m.g, Thhalv10010040m.g, Thhalv10004350m.g,
Thhalv10017409m.g, Thhalv10022776m.g, Thhalv10003149m.g, Thhalv10008858m.g, Thhalv10001726m.g, Thhalv10008962m.g, Thhalv10005823m.g, Thhalv10011735m.g, Thhalv10012699m.g, Thhalv10025112m.g, Thhalv10008569m.g, Thhalv10026945m.g, Thhalv10003735m.g, Thhalv10015044m.g, Thhalv10026401m.g, Thhalv10023214m.g, Thhalv10021220m.g, Thhalv10028534m.g, Thhalv10012117m.g, Thhalv10016459m.g, Thhalv10017291m.g, Thhalv10023199m.g, Thhalv10017525m.g, Thhalv10005600m.g, Thhalv10021268m.g,
Thhalv10007024m.g, Thhalv10023419m.g, Thhalv10024619m.g, Thhalv10003885m.g, Thhalv10024141m.g, Thhalv10011606m.g, Thhalv10005911m.g, Thhalv10029386m.g, Thhalv10004731m.g, Thhalv10016850m.g, Thhalv10013181m.g, Thhalv10004953m.g, Thhalv10009583m.g, Thhalv10013901m.g, Thhalv10016730m.g, Thhalv10011410m.g, Thhalv10023559m.g, Thhalv10027655m.g, Thhalv10010507m.g, Thhalv10004208m.g, Thhalv10017838m.g, Thhalv10028621m.g, Thhalv10011421m.g, Thhalv10027916m.g, Thhalv10018375m.g,
Thhalv10014540m.g, Thhalv10003573m.g, Thhalv10006197m.g, Thhalv10026861m.g, Thhalv10009852m.g, Thhalv10011385m.g, Thhalv10026502m.g, Thhalv10020611m.g, Thhalv10021661m.g, Thhalv10006648m.g, Thhalv10011464m.g, Thhalv10027472m.g, Thhalv10010453m.g, Thhalv10010032m.g, Thhalv10011438m.g, Thhalv10021321m.g, Thhalv10028242m.g, Thhalv10002442m.g, Thhalv10022742m.g, Thhalv10012120m.g, Thhalv10009533m.g, Thhalv10014413m.g, Thhalv10007441m.g, Thhalv10019262m.g, Thhalv10002626m.g,
Thhalv10001445m.g, Thhalv10015916m.g, Thhalv10020773m.g, Thhalv10024023m.g, Thhalv10016642m.g, Thhalv10013312m.g, Thhalv10014664m.g, Thhalv10012690m.g, Thhalv10011899m.g, Thhalv10022028m.g, Thhalv10025582m.g, Thhalv10020868m.g, Thhalv10000936m.g, Thhalv10006285m.g, Thhalv10003041m.g, Thhalv10017112m.g, Thhalv10013345m.g, Thhalv10008087m.g, Thhalv10004133m.g, Thhalv10025326m.g, Thhalv10023737m.g, Thhalv10001468m.g, Thhalv10013513m.g, Thhalv10014483m.g, Thhalv10028500m.g,
Thhalv10002783m.g, Thhalv10001100m.g, Thhalv10016300m.g, Thhalv10023949m.g, Thhalv10007620m.g, Thhalv10003708m.g, Thhalv10002424m.g, Thhalv10014378m.g, Thhalv10008276m.g, Thhalv10027897m.g, Thhalv10017279m.g, Thhalv10026985m.g, Thhalv10008890m.g, Thhalv10003691m.g, Thhalv10006900m.g, Thhalv10027234m.g, Thhalv10017044m.g, Thhalv10003167m.g, Thhalv10013558m.g, Thhalv10029163m.g, Thhalv10003387m.g, Thhalv10009469m.g, Thhalv10020454m.g, Thhalv10019481m.g, Thhalv10016575m.g,
Thhalv10015258m.g, Thhalv10016727m.g, Thhalv10014587m.g, Thhalv10006863m.g, Thhalv10023617m.g, Thhalv10002143m.g, Thhalv10026886m.g, Thhalv10027848m.g, Thhalv10003436m.g, Thhalv10027687m.g, Thhalv10007840m.g, Thhalv10029189m.g, Thhalv10012572m.g, Thhalv10007755m.g, Thhalv10024246m.g, Thhalv10026582m.g, Thhalv10025066m.g, Thhalv10010085m.g, Thhalv10020968m.g, Thhalv10012084m.g, Thhalv10008358m.g, Thhalv10005938m.g, Thhalv10025877m.g, Thhalv10028810m.g, Thhalv10008789m.g,
Thhalv10017549m.g, Thhalv10022840m.g, Thhalv10024329m.g, Thhalv10009426m.g, Thhalv10016498m.g, Thhalv10021197m.g, Thhalv10020088m.g, Thhalv10017020m.g, Thhalv10016844m.g, Thhalv10003757m.g, Thhalv10016051m.g, Thhalv10017844m.g, Thhalv10011136m.g, Thhalv10003500m.g, Thhalv10001972m.g, Thhalv10009144m.g, Thhalv10001360m.g, Thhalv10022649m.g, Thhalv10008038m.g, Thhalv10017972m.g, Thhalv10005118m.g, Thhalv10020294m.g, Thhalv10016165m.g, Thhalv10014832m.g, Thhalv10002777m.g,
Thhalv10011677m.g, Thhalv10028444m.g, Thhalv10022939m.g, Thhalv10000795m.g, Thhalv10001490m.g, Thhalv10026512m.g, Thhalv10028384m.g, Thhalv10012548m.g, Thhalv10007233m.g, Thhalv10016045m.g, Thhalv10017771m.g, Thhalv10008113m.g, Thhalv10027516m.g, Thhalv10000178m.g, Thhalv10017011m.g, Thhalv10008289m.g, Thhalv10001021m.g, Thhalv10001758m.g, Thhalv10025003m.g, Thhalv10003614m.g, Thhalv10028915m.g, Thhalv10011736m.g, Thhalv10007647m.g, Thhalv10024568m.g, Thhalv10009016m.g,
Thhalv10026704m.g, Thhalv10025301m.g, Thhalv10007761m.g, Thhalv10015682m.g, Thhalv10022708m.g, Thhalv10023778m.g, Thhalv10012327m.g, Thhalv10019498m.g, Thhalv10019748m.g, Thhalv10029475m.g, Thhalv10020445m.g, Thhalv10004660m.g, Thhalv10023972m.g, Thhalv10002320m.g, Thhalv10020281m.g, Thhalv10007821m.g, Thhalv10006249m.g, Thhalv10010609m.g, Thhalv10022250m.g, Thhalv10019585m.g, Thhalv10014374m.g, Thhalv10020839m.g, Thhalv10018771m.g, Thhalv10025820m.g, Thhalv10005787m.g

Regulon: Thhalv10018679m.g targets
